Benzoate degradation - Halopseudomonas sp. SMJS2
KEGG pathway hasm00362
Organism: Halopseudomonas sp. SMJS2 (Prokaryotes > Bacteria > other Gammaproteobacteria > Halopseudomonas)
Derived from the reference map by orthology, which does not show that the pathway is active here.
Class: Metabolism > Xenobiotics biodegradation and metabolism

Catechol ortho-cleavage, catechol => 3-oxoadipate (module M00568, partly present)
(1) Catechol => cis,cis-Muconate. Catechol + Oxygen <=> cis,cis-Muconate (R00817, EC 1.13.11.1). Catalysed by catechol 1,2-dioxygenase: catA (QAO71_14895).
(2) cis,cis-Muconate <=> (S)-5-Oxo-2,5-dihydrofuran-2-acetate (R06989, EC 5.5.1.1). Catalysed by muconate cycloisomerase: QAO71_14905.
(3) (S)-5-Oxo-2,5-dihydrofuran-2-acetate <=> 2-Oxo-2,3-dihydrofuran-5-acetate (R06990, EC 5.3.3.4). Catalysed by muconolactone D-isomerase: catC (QAO71_14900).
(4) 2-Oxo-2,3-dihydrofuran-5-acetate => 3-Oxoadipate. Reaction R02991. No gene is listed for this step.

Further reactions
2-Hydroxy-2,4-pentadienoate => 4-Hydroxy-2-oxopentanoate. 2-Hydroxy-2,4-pentadienoate + H2O <=> 4-Hydroxy-2-oxopentanoate (R02601, EC 4.2.1.80). Catalysed by 2-oxopent-4-enoate/cis-2-oxohex-4-enoate hydratase: QAO71_12430.
4-Hydroxy-2-oxopentanoate => Acetaldehyde + Pyruvate. Acetaldehyde + Pyruvate <=> 4-Hydroxy-2-oxopentanoate (R00750, EC 4.1.3.39). Catalysed by 4-hydroxy-2-oxovalerate/4-hydroxy-2-oxohexanoate aldolase: dmpG (QAO71_12440).
Acetaldehyde <=> Acetyl-CoA. Acetaldehyde + CoA + NAD+ <=> Acetyl-CoA + NADH + H+ (R00228, EC 1.2.1.10). Catalysed by acetaldehyde/propanal dehydrogenase: QAO71_12435.
3-Oxoadipyl-CoA => Succinyl-CoA + Acetyl-CoA. Succinyl-CoA + Acetyl-CoA <=> CoA + 3-Oxoadipyl-CoA (R00829, EC 2.3.1.16, 2.3.1.174). Catalysed by acetyl-CoA acyltransferase: QAO71_06000, fadA (QAO71_07495), QAO71_12525, QAO71_12560; 3-oxoadipyl-CoA thiolase: pcaF (QAO71_14930).
Pimeloyl-CoA => 6-Carboxyhex-2-enoyl-CoA. Pimeloyl-CoA + NAD+ <=> 6-Carboxyhex-2-enoyl-CoA + NADH + H+ (R05311, EC 1.3.1.62). Catalysed by pimeloyl-CoA dehydrogenase large subunit: QAO71_15995; pimeloyl-CoA dehydrogenase small subunit: QAO71_16000.
3-Hydroxypimeloyl-CoA => 3-Oxopimeloyl-CoA. 3-Hydroxypimeloyl-CoA + NAD+ <=> 3-Oxopimeloyl-CoA + NADH + H+ (R05305, EC 1.1.1.35). Catalysed by 3-hydroxyacyl-CoA dehydrogenase / enoyl-CoA hydratase / 3-hydroxybutyryl-CoA epimerase / enoyl-CoA isomerase: fadB (QAO71_07490); 3-hydroxyacyl-CoA dehydrogenase: QAO71_15990.
3-Oxopimeloyl-CoA => Glutaryl-CoA. 3-Oxopimeloyl-CoA + CoA <=> Glutaryl-CoA + Acetyl-CoA (R05586, EC 2.3.1.16). Catalysed by acetyl-CoA acyltransferase: QAO71_06000, fadA, QAO71_12525, QAO71_12560.
Glutaryl-CoA => Crotonoyl-CoA. Glutaryl-CoA + Electron-transferring flavoprotein <=> Crotonoyl-CoA + Reduced electron-transferring flavoprotein + CO2 (R02488, EC 1.3.8.6). Catalysed by glutaryl-CoA dehydrogenase: QAO71_14505.
Crotonoyl-CoA => (S)-3-Hydroxybutanoyl-CoA. (S)-3-Hydroxybutanoyl-CoA <=> Crotonoyl-CoA + H2O (R03026, EC 4.2.1.17). Catalysed by enoyl-CoA hydratase: QAO71_12365; 3-hydroxyacyl-CoA dehydrogenase / enoyl-CoA hydratase / 3-hydroxybutyryl-CoA epimerase / enoyl-CoA isomerase: fadB.
(S)-3-Hydroxybutanoyl-CoA => Acetoacetyl-CoA. (S)-3-Hydroxybutanoyl-CoA + NADP+ <=> Acetoacetyl-CoA + NADPH + H+ (R01976, EC 1.1.1.157). Catalysed by 3-hydroxybutyryl-CoA dehydrogenase: QAO71_15945.
Acetoacetyl-CoA => Acetyl-CoA. 2 Acetyl-CoA <=> CoA + Acetoacetyl-CoA (R00238, EC 2.3.1.16, 2.3.1.9). Catalysed by acetyl-CoA C-acetyltransferase: QAO71_02205, QAO71_13710; acetyl-CoA acyltransferase: QAO71_06000, fadA, QAO71_12525, QAO71_12560.
Glutaconyl-1-CoA => Crotonoyl-CoA. Glutaconyl-1-CoA <=> Crotonoyl-CoA + CO2 (R03028, EC 1.3.8.6, 7.2.4.5). Catalysed by carboxybiotin decarboxylase: QAO71_05610.
Benzoate => (1R,6S)-1,6-Dihydroxycyclohexa-2,4-diene-1-carboxylate. Benzoate + NADH + H+ + Oxygen <=> (1R,6S)-1,6-Dihydroxycyclohexa-2,4-diene-1-carboxylate + NAD+ (R05621, EC 1.14.12.10). Catalysed by benzoate/toluate 1,2-dioxygenase subunit alpha: QAO71_14890; benzoate/toluate 1,2-dioxygenase subunit beta: benB (QAO71_14885).
(1R,6S)-1,6-Dihydroxycyclohexa-2,4-diene-1-carboxylate => Catechol. (1R,6S)-1,6-Dihydroxycyclohexa-2,4-diene-1-carboxylate + NAD+ <=> Catechol + NADH + CO2 + H+ (R00813, EC 1.3.1.25). Catalysed by dihydroxycyclohexadiene carboxylate dehydrogenase: benD (QAO71_14875).
Benzoate => (1R,6S)-1,6-Dihydroxycyclohexa-2,4-diene-1-carboxylate. Benzoate + NADPH + H+ + Oxygen <=> (1R,6S)-1,6-Dihydroxycyclohexa-2,4-diene-1-carboxylate + NADP+ (R05622, EC 1.14.12.10). Catalysed by benzoate/toluate 1,2-dioxygenase subunit alpha: QAO71_14890; benzoate/toluate 1,2-dioxygenase subunit beta: benB.
